Pathway: Glycerophospholipid metabolism - Apilactobacillus apinorum
KEGG pathway aapn00564
Organism: Apilactobacillus apinorum (Prokaryotes > Bacteria > Bacilli > Apilactobacillus)
Genes are placed on KEGG's reference pathway by orthology. The organism may not use every step.
Class: Metabolism > Lipid metabolism

[Reactions]
Phosphatidate => CDP-diacylglycerol. CTP + Phosphatidate <=> Diphosphate + CDP-diacylglycerol (R01799, EC 2.7.7.41). Catalysed by phosphatidate cytidylyltransferase: AAPFHON13_08140.
1,2-Diacyl-sn-glycerol => Phosphatidate. ATP + 1,2-Diacyl-sn-glycerol <=> ADP + Phosphatidate (R02240, EC 2.7.1.107). Catalysed by diacylglycerol kinase (ATP): AAPFHON13_10040.
sn-Glycero-3-phosphocholine => sn-Glycerol 3-phosphate + Choline. sn-Glycero-3-phosphocholine + H2O <=> Choline + sn-Glycerol 3-phosphate (R01030, EC 3.1.4.46). Catalysed by glycerophosphoryl diester phosphodiesterase: AAPFHON13_13310.
sn-Glycerol 3-phosphate <=> Glycerone phosphate. sn-Glycerol 3-phosphate + NAD+ <=> Glycerone phosphate + NADH + H+ (R00842, EC 1.1.1.94). Catalysed by glycerol-3-phosphate dehydrogenase (NAD(P)+): AAPFHON13_03940.
1-Acyl-sn-glycerol 3-phosphate => Phosphatidate. Phosphatidate + CoA <=> 1-Acyl-sn-glycerol 3-phosphate + Acyl-CoA (R02241, EC 2.3.1.51). Catalysed by 1-acyl-sn-glycerol-3-phosphate acyltransferase: AAPFHON13_08240.
sn-Glycerol 3-phosphate <=> Glycerone phosphate. sn-Glycerol 3-phosphate + NADP+ <=> Glycerone phosphate + NADPH + H+ (R00844, EC 1.1.1.94). Catalysed by glycerol-3-phosphate dehydrogenase (NAD(P)+): AAPFHON13_03940.
sn-Glycerol 3-phosphate => CDP-glycerol. CTP + sn-Glycerol 3-phosphate <=> Diphosphate + CDP-glycerol (R00856, EC 2.7.7.39). Catalysed by glycerol-3-phosphate cytidylyltransferase: AAPFHON13_09790.
sn-Glycerol 3-phosphate => 1-Acyl-sn-glycerol 3-phosphate. Acyl phosphate + sn-Glycerol 3-phosphate <=> 1-Acyl-sn-glycerol 3-phosphate + Orthophosphate (R12241, EC 2.3.1.275). Catalysed by acyl phosphate:glycerol-3-phosphate acyltransferase: AAPFHON13_06290.
sn-Glycero-3-phosphoethanolamine => Ethanolamine + sn-Glycerol 3-phosphate. sn-Glycero-3-phosphoethanolamine + H2O <=> Ethanolamine + sn-Glycerol 3-phosphate (R01470, EC 3.1.4.46). Catalysed by glycerophosphoryl diester phosphodiesterase: AAPFHON13_13310.
CDP-diacylglycerol => Phosphatidylglycerophosphate. CDP-diacylglycerol + sn-Glycerol 3-phosphate <=> CMP + Phosphatidylglycerophosphate (R01801, EC 2.7.8.5). Catalysed by CDP-diacylglycerol---glycerol-3-phosphate 3-phosphatidyltransferase: AAPFHON13_05110.
Phosphatidylglycerol => Cardiolipin. 2 Phosphatidylglycerol <=> Cardiolipin + Glycerol (R07390, EC 2.7.8.-). Catalysed by cardiolipin synthase A/B: AAPFHON13_14020.
